Pyrimidine salvage in Martelella mediterranea DSM 17316 MACL11

Genome GCF_002043005.1 (Alphaproteobacteria); 9 of 11 orthologous groups present.

- Cdd, Cytidine deaminase (COG0295; EC 3.5.4.5): Mame_RS00285 (WP_018063510.1, 132 aa)
- SsnA, Cytosine deaminase (COG0402; EC 3.5.4.1): Mame_RS01375 (WP_079920979.1, 462 aa), Mame_RS05590 (WP_235726843.1, 443 aa), Mame_RS06315 (WP_018065187.1, 450 aa), Mame_RS07165 (WP_085986562.1, 437 aa), Mame_RS13615 (WP_018063028.1, 459 aa), Mame_RS14260 (WP_018063155.1, 396 aa), Mame_RS14265 (WP_018063156.1, 413 aa), Mame_RS14335 (WP_018063170.1, 501 aa), Mame_RS23005 (WP_162141079.1, 464 aa)
- Upp, Uracil phosphoribosyltransferase (COG0035; EC 2.4.2.9): Mame_RS00065 (WP_018063553.1, 209 aa)
- DeoA, Thymidine phosphorylase (COG0213; EC 2.4.2.4): Mame_RS00300 (WP_018063507.1, 442 aa), Mame_RS25290 (WP_018065792.1, 502 aa)
- NrdB, Ribonucleotide reductase beta subunit (COG0208; EC 1.17.4.1): Mame_RS03265 (WP_018065711.1, 325 aa)
- NrdA, Ribonucleotide reductase alpha subunit (COG0209; EC 1.17.4.1): Mame_RS03270 (WP_018065712.1, 729 aa)
- Tdk, Thymidine kinase (COG1435; EC 2.7.1.21): Mame_RS05710 (WP_026173693.1, 193 aa)
- Udp, Uridine phosphorylase (COG2820; EC 2.4.2.3): Mame_RS14360 (WP_018063175.1, 275 aa)
- URH1, Pyrimidine-specific ribonucleoside hydrolase (COG1957; EC 3.2.2.8): Mame_RS14050 (WP_026173190.1, 316 aa), Mame_RS19515 (WP_026173593.1, 314 aa)
Not found in this genome: PyrR (COG2065), Udk (COG0572)
